Pathway: Fructose and mannose metabolism - Phocaeicola coprophilus
KEGG pathway pcop00051
Organism: Phocaeicola coprophilus (Prokaryotes > Bacteria > Bacteroidota > Phocaeicola)
Genes are placed on KEGG's reference pathway by orthology. The organism may not use every step.
Class: Metabolism > Carbohydrate metabolism

## GDP-Man biosynthesis, Fru-6P => GDP-Man (module M01000, complete in this genome)
1) D-Fructose 6-phosphate <=> D-Mannose 6-phosphate. D-Mannose 6-phosphate <=> D-Fructose 6-phosphate (R00772, EC 5.3.1.8). Catalysed by mannose-6-phosphate isomerase: I6J50_12730.
2) D-Mannose 6-phosphate <=> D-Mannose 1-phosphate (R01818, EC 5.4.2.8). Catalysed by phosphomannomutase: glmM (I6J50_12150).
3) D-Mannose 1-phosphate => GDP-mannose. GTP + D-Mannose 1-phosphate <=> Diphosphate + GDP-mannose (R00885, EC 2.7.7.13). Catalysed by mannose-1-phosphate guanylyltransferase: I6J50_08775, I6J50_13850.

## GDP-L-Fuc biosynthesis, GDP-Man => GDP-L-Fuc (module M01016, complete in this genome)
1) GDP-mannose => GDP-4-dehydro-6-deoxy-D-mannose. GDP-mannose <=> GDP-4-dehydro-6-deoxy-D-mannose + H2O (R00888, EC 4.2.1.47). Catalysed by GDPmannose 4,6-dehydratase: gmd (I6J50_07565).
2) GDP-4-dehydro-6-deoxy-D-mannose => GDP-L-fucose. GDP-L-fucose + NADP+ <=> GDP-4-dehydro-6-deoxy-D-mannose + NADPH + H+ (R05692, EC 1.1.1.271). Catalysed by GDP-L-fucose synthase: I6J50_07570.

## Further reactions
* D-Fructose => D-Fructose 6-phosphate. ATP + D-Fructose <=> ADP + D-Fructose 6-phosphate (R00760, EC 2.7.1.4). Catalysed by fructokinase: I6J50_17150.
* D-Fructose 6-phosphate => D-Fructose 1,6-bisphosphate. ATP + D-Fructose 6-phosphate <=> ADP + D-Fructose 1,6-bisphosphate (R00756, EC 2.7.1.11). Catalysed by 6-phosphofructokinase 1: pfkA (I6J50_00045), pfkA (I6J50_00760); ATP-dependent phosphofructokinase / diphosphate-dependent phosphofructokinase: I6J50_15220.
* D-Fructose 1,6-bisphosphate => D-Fructose 6-phosphate. D-Fructose 1,6-bisphosphate + H2O <=> D-Fructose 6-phosphate + Orthophosphate (R00762, EC 3.1.3.11). Catalysed by fructose-1,6-bisphosphatase III: I6J50_03480.
* D-Fructose 6-phosphate <=> D-Fructose 1,6-bisphosphate. Diphosphate + D-Fructose 6-phosphate <=> Orthophosphate + D-Fructose 1,6-bisphosphate (R00764, EC 2.7.1.90). Catalysed by diphosphate-dependent phosphofructokinase: I6J50_03130; ATP-dependent phosphofructokinase / diphosphate-dependent phosphofructokinase: I6J50_15220.
* D-Fructose 1,6-bisphosphate <=> D-Glyceraldehyde 3-phosphate. D-Fructose 1,6-bisphosphate <=> Glycerone phosphate + D-Glyceraldehyde 3-phosphate (R01068, EC 4.1.2.13). Catalysed by fructose-bisphosphate aldolase, class II: I6J50_00505.
* D-Glyceraldehyde 3-phosphate <=> Glycerone phosphate (R01015, EC 5.3.1.1). Catalysed by triosephosphate isomerase (TIM): I6J50_17180.
* D-Fructose 1-phosphate <=> Glycerone phosphate + D-Glyceraldehyde (R02568, EC 4.1.2.13). Catalysed by fructose-bisphosphate aldolase, class II: I6J50_00505.
* Fructan => D-Fructose. Fructan(n+1) + H2O <=> D-Fructose + Fructan(n) (R00879, EC 3.2.1.80). Catalysed by fructan beta-fructosidase: I6J50_17140.
* L-Rhamnulose => L-Rhamnulose 1-phosphate. ATP + L-Rhamnulose <=> ADP + L-Rhamnulose 1-phosphate (R03014, EC 2.7.1.5). Catalysed by rhamnulokinase: I6J50_11155.
* L-Fucose <=> L-Fuculose (R03163, EC 5.3.1.25, 5.3.1.3). Catalysed by L-fucose/D-arabinose isomerase: fucI (I6J50_11140).
* D-Allose 6-phosphate <=> D-Allulose 6-phosphate (R09030, EC 5.3.1.6). Catalysed by ribose 5-phosphate isomerase B: rpiB (I6J50_02875).

## Other genes on the map
* I6J50_03760: L-rhamnose mutarotase [K29028; EC 5.1.3.29]

## Modules complete in this genome
* GDP-L-Fuc biosynthesis, GDP-Man => GDP-L-Fuc (M01016)
* GDP-Man biosynthesis, Fru-6P => GDP-Man (M01000)
